N(7)-methylguanine-tRNA biosynthesis in Streptomyces piniterrae

Class: tRNA modification. Proteins placed by automatic annotation (unreviewed entries).

Member: tRNA (guanine(46)-N(7))-methyltransferase (EC 2.1.1.33). Genes: trmB (FCH28_35525, A0A4U0MNG6)
  guanosine(46) in tRNA + S-adenosyl-L-methionine = N(7)-methylguanosine(46) in tRNA + S-adenosyl-L-homocysteine [RHEA:42708]
